A KEGG organism pathway
Organism: Dialister sp. UW_FK_DIAL1_1 (Prokaryotes > Bacteria > other Bacillota > Dialister)
Derived from the reference map by orthology, which does not show that the pathway is active here.
Only part of this genome's gene assignments is listed here.

Genes
ligA (ACFWUL_04670): DNA ligase (NAD+) [K01972; EC 6.5.1.2]
dnaE (ACFWUL_02890): DNA polymerase III subunit alpha [K02337; EC 2.7.7.7]
mutS (ACFWUL_03840): DNA mismatch repair protein MutS [K03555]
mutL (ACFWUL_03845): DNA mismatch repair protein MutL [K03572]
mutS2 (ACFWUL_06160): DNA mismatch repair protein MutS2 [K07456]
recJ (ACFWUL_06280): single-stranded-DNA-specific exonuclease [K07462; EC 3.1.-.-]

The pathway described above: Mismatch repair - Dialister sp. UW_FK_DIAL1_1
KEGG pathway diu03430
Class: Genetic Information Processing > Replication and repair
